Terpenoid backbone biosynthesis - Temnothorax nylanderi
KEGG pathway tny00900
Organism: Temnothorax nylanderi (Eukaryotes > Animals > Insects > Hymenoptera)
Derived from the reference map by orthology, which does not show that the pathway is active here.
Only part of this genome's gene assignments is listed here.
Class: Metabolism > Metabolism of terpenoids and polyketides

Terpenoids, also known as isoprenoids, are a large class of natural products consisting of isoprene (C5) units. There are two biosynthetic pathways, the mevalonate pathway and the non-mevalonate pathway or the MEP/DOXP pathway, for the terpenoid building blocks: isopentenyl diphosphate (IPP) and dimethylallyl diphosphate (DMAPP). The action of prenyltransferases then generates higher-order building blocks: geranyl diphosphate (GPP), farsenyl diphosphate (FPP), and geranylgeranyl diphosphate (GGPP), which are the precursors of monoterpenoids (C10), sesquiterpenoids (C15), and diterpenoids (C20), respectively. Condensation of these building blocks gives rise to the precursors of sterols (C30) and carotenoids (C40). The MEP/DOXP pathway is absent in higher animals and fungi, but in green plants the MEP/DOXP and mevalonate pathways co-exist in separate cellular compartments. The MEP/DOXP pathway, operating in the plastids, is responsible for the formation of essential oil monoterpenes and linalyl acetate, some sesquiterpenes, diterpenes, and carotenoids and phytol. The mevalonate pathway, operating in the cytosol, gives rise to triterpenes, sterols, and most sesquiterpenes.

Reactions
  (R)-Mevalonate => (R)-5-Phosphomevalonate. ATP + (R)-Mevalonate <=> ADP + (R)-5-Phosphomevalonate (R02245, EC 2.7.1.36). Catalysed by mevalonate kinase: 139773312.
